Organism: Acer truncatum
Source: MapMan bin assignment (PLAZA 5.0)

Genes assigned to this bin (1):
- Atru.chr13.1666

MapMan bin: Protein biosynthesis > ribosome biogenesis > large ribosomal subunit (LSU) > LSU processome > 60S ribosomal subunit cytoplasmic maturation > maturation factor (Sdo1)
Identifier: 17.1.2.2.3.5
Parent bin: Protein biosynthesis > ribosome biogenesis > large ribosomal subunit (LSU) > LSU processome > 60S ribosomal subunit cytoplasmic maturation
